Organism: Alishewanella agri BL06. Proteins placed by automatic annotation (unreviewed entries).

Sub-pathway: KDO(2)-lipid A from CMP-3-deoxy-D-manno-octulosonate and lipid IV(A)
Step 3 of 4: Kdo2-lipid IVA acyltransferase (EC 2.3.1.241). Genes: lpxL (AGRI_13610, I8U2J2)
  an alpha-Kdo-(2->4)-alpha-Kdo-(2->6)-lipid IVA + a fatty acyl-[ACP] = an alpha-Kdo-(2->4)-alpha-Kdo-(2->6)-(acyl)-lipid IVA + holo-[ACP] [RHEA:69396]

Not placed at a step:
Other members. Genes: acpP (AGRI_03744, I9DUY3)

Pathway: KDO(2)-lipid A biosynthesis (glycolipid biosynthesis) in Alishewanella agri BL06.
